Organism: Proteus mirabilis HI4320, genome GCF_000069965.1 (Gammaproteobacteria); 9 of 12 orthologous groups of one pathway present.

- RlmE, 23S rRNA U2552 (ribose-2'-O)-methylase RlmE/FtsJ (COG0293; EC 2.1.1.166): PMI_RS16980 (WP_004246244.1, 209 aa)
- RlmH, 23S rRNA pseudoU1915 N3-methylase RlmH (COG1576; EC 2.1.1.177): PMI_RS02105 (WP_004246050.1, 156 aa)
- RlmJ, 23S rRNA A2030 N6-methylase RlmJ (COG2961; EC 2.1.1.266): PMI_RS14010 (WP_004246852.1, 280 aa)
- RlmK, 23S rRNA G2069 N7-methylase RlmK or C1962 C5-methylase RlmI (COG1092; EC 2.1.1.264): PMI_RS03805 (WP_004247681.1, 704 aa)
- RlmL, 23S rRNA G2445 N2-methylase RlmL (COG0116; EC 2.1.1.173): PMI_RS03805 (WP_004247681.1, 704 aa)
- RlmM, 23S rRNA C2498 (ribose-2'-O)-methylase RlmM (COG2933; EC 2.1.1.186): PMI_RS11355 (WP_004245495.1, 365 aa)
- RlmN, 23S rRNA A2503 and tRNA A37 adenine C2-methylase RlmN (COG0820; EC 2.1.1.192): PMI_RS09120 (WP_004243825.1, 393 aa)
- RlhA, 23S rRNA C2501 and tRNA U34 5'-hydroxylation protein RlhA/YrrN/YrrO (COG0826): PMI_RS07755 (WP_012368042.1, 459 aa), PMI_RS17150 (WP_012368739.1, 292 aa), PMI_RS17155 (WP_004246211.1, 331 aa)
- RluA, 23S rRNA- or tRNA-specific pseudouridine synthase RluA (COG0564; EC 5.4.99.28;EC 5.4.99.29): PMI_RS01910 (WP_004244761.1, 325 aa), PMI_RS04185 (WP_004247076.1, 317 aa), PMI_RS11325 (WP_004250244.1, 259 aa), PMI_RS11520 (WP_004245532.1, 217 aa), PMI_RS14760 (WP_012368575.1, 232 aa)
Not found in this genome: RlmF (COG3129), MrnC (COG1939), YhaM (COG3481)

Pathway or system: 23S rRNA modification.
